# Kcna5
Organism: Rattus norvegicus (translated from human by orthology)
Identifier: P19024
Protein name: Potassium voltage-gated channel subfamily A member 5

Regulation collected from pathway and interaction resources:
1. Prkca acts on Kcna5 [PhosphoSite, iPTMnet; PMID 16466689, 33676894]
2. Prkaa1 (5'-AMP-activated protein kinase catalytic subunit alpha-1) inhibits Kcna5 [PhosphoSite, SIGNOR; PMID 30279167]
3. Src (Proto-oncogene tyrosine-protein kinase Src) acts on Kcna5 [BioGRID, HPRD, PhosphoPoint; PMID 8953041]
4. Creb1 (Cyclic AMP-responsive element-binding protein 1) induces transcription of Kcna5 [ExTRI, NTNU.Curated; PMID 23517696]
5. Phosphorylation at Thr15 by Prkca [PhosphoSite]
6. Phosphorylation at Ser561 by Prkaa1 [PhosphoSite, SIGNOR; PMID 30279167]; Prkag2 [SIGNOR; PMID 30279167]; Prkag1 [SIGNOR; PMID 30279167]; A6JVW1 [SIGNOR; PMID 30279167]; Prkab1 [SIGNOR; PMID 30279167]; A0A0G2JVK3 [SIGNOR; PMID 30279167]; Prkaa2 [SIGNOR; PMID 30279167]
7. Binding partners, no direction known: Actn2 [DOMINO, HINT, HPRD, IntAct, Lit-BM-17, SPIKE; PMID 11389904, 10812072, 12860415, 16713569]; Dlg1 [BioGRID, HPRD, Lit-BM-17; PMID 12970345, 16466689, 24550280]; Dlg4 [HPRD, Lit-BM-17; PMID 12435606, 12860415, 16466689]; Kcna2 [BioGRID, HPRD; PMID 12815189]